Organism: Oryza alta
Source: MapMan bin assignment (PLAZA 5.0)

Genes assigned to this bin (2):
- GWHGAZTO008772
- GWHGAZTO061132

MapMan bin: Protein homeostasis > ubiquitin-proteasome system > N-degron pathways > Pro/N-degron pathway > GID ubiquitination complex > ubiquitin-conjugating component GID3
Identifier: 19.2.1.3.1.3
Parent bin: Protein homeostasis > ubiquitin-proteasome system > N-degron pathways > Pro/N-degron pathway > GID ubiquitination complex
